A KEGG organism pathway
Organism: Klebsiella africana (Prokaryotes > Bacteria > Enterobacteria > Klebsiella)
The steps and any description are KEGG's general ones. This genome's genes are matched to them by orthology.

[Reaction sequence 1 (genes listed for only part of it)]
Step 1: L-Glutamate => 4-Aminobutanoate. Reaction R00261. No gene is listed for this step.
Step 2: 4-Aminobutanoate <=> Succinate semialdehyde. 4-Aminobutanoate + 2-Oxoglutarate <=> Succinate semialdehyde + L-Glutamate (R01648, EC 2.6.1.19). Catalysed by 4-aminobutyrate aminotransferase: LGL98_01475; 4-aminobutyrate aminotransferase / (S)-3-amino-2-methylpropionate transaminase / 5-aminovalerate transaminase: gabT (LGL98_20075).
Step 3: Succinate semialdehyde => Succinate. Succinate semialdehyde + NAD+ + H2O <=> Succinate + NADH + H+ (R00713, EC 1.2.1.16, 1.2.1.24). Catalysed by succinate-semialdehyde dehydrogenase / glutarate-semialdehyde dehydrogenase: LGL98_16165, gabD (LGL98_20070), LGL98_21910; succinate-semialdehyde dehydrogenase: sad (LGL98_13005). Alternatively: Succinate semialdehyde + NADP+ + H2O <=> Succinate + NADPH + H+ (R00714, EC 1.2.1.16, 1.2.1.79). Catalysed by succinate-semialdehyde dehydrogenase / glutarate-semialdehyde dehydrogenase: LGL98_16165, gabD, LGL98_21910; succinate-semialdehyde dehydrogenase: sad.

[Further reactions]
* L-Glutamate <=> Ammonia + 2-Oxoglutarate. L-Glutamate + NAD+ + H2O <=> 2-Oxoglutarate + Ammonia + NADH + H+ (R00243, EC 1.4.1.3). Catalysed by glutamate dehydrogenase (NAD(P)+): LGL98_13845.
* L-Glutamate <=> Ammonia + 2-Oxoglutarate. L-Glutamate + NADP+ + H2O <=> 2-Oxoglutarate + Ammonia + NADPH + H+ (R00248, EC 1.4.1.13, 1.4.1.3, 1.4.1.4). Catalysed by glutamate dehydrogenase (NAD(P)+): LGL98_13845; glutamate dehydrogenase (NADP+): gdhA (LGL98_14945); glutamate synthase (NADPH) large chain: gltB (LGL98_02520); glutamate synthase (NADPH) small chain: gltD (LGL98_02515).
* L-Glutamine + 2-Oxoglutarate => L-Glutamate. 2 L-Glutamate + NADP+ <=> L-Glutamine + 2-Oxoglutarate + NADPH + H+ (R00114, EC 1.4.1.13). Catalysed by glutamate synthase (NADPH) large chain: gltB; glutamate synthase (NADPH) small chain: gltD.
* L-Glutamate => L-Glutamine. ATP + L-Glutamate + Ammonia <=> ADP + Orthophosphate + L-Glutamine (R00253, EC 6.3.1.2). Catalysed by glutamine synthetase: glnA (LGL98_24830).
* L-Glutamine => Ammonia + L-Glutamate. L-Glutamine + H2O <=> L-Glutamate + Ammonia (R00256, EC 3.5.1.2, 6.3.5.5). Catalysed by glutaminase: glsB (LGL98_13000); carbamoyl-phosphate synthase large subunit: carB (LGL98_21265); carbamoyl-phosphate synthase small subunit: carA (LGL98_21270).
* L-Glutamine => Carbamoyl phosphate. 2 ATP + L-Glutamine + HCO3- + H2O <=> 2 ADP + Orthophosphate + L-Glutamate + Carbamoyl phosphate (R00575, EC 6.3.5.5). Catalysed by carbamoyl-phosphate synthase large subunit: carB; carbamoyl-phosphate synthase small subunit: carA.
* 2-Oxoglutaramate => 2-Oxoglutarate. 2-Oxoglutaramate + H2O <=> 2-Oxoglutarate + Ammonia (R00269, EC 3.5.1.3). Catalysed by omega-amidase: LGL98_20240.
* L-Glutamine => D-Glucosamine 6-phosphate. L-Glutamine + D-Fructose 6-phosphate <=> L-Glutamate + D-Glucosamine 6-phosphate (R00768, EC 2.6.1.16). Catalysed by glutamine---fructose-6-phosphate transaminase (isomerizing): glmS (LGL98_25050).
* L-Glutamine => 5-Phosphoribosylamine. 5-Phosphoribosylamine + Diphosphate + L-Glutamate <=> L-Glutamine + 5-Phospho-alpha-D-ribose 1-diphosphate + H2O (R01072, EC 2.4.2.14). Catalysed by amidophosphoribosyltransferase: purF (LGL98_07240).
* (S)-1-Pyrroline-5-carboxylate <=> L-Glutamate. (S)-1-Pyrroline-5-carboxylate + NAD+ + 2 H2O <=> L-Glutamate + NADH + H+ (R00707, EC 1.2.1.88). Catalysed by RHH-type transcriptional regulator, proline utilization regulon repressor / proline dehydrogenase / delta 1-pyrroline-5-carboxylate dehydrogenase: putA (LGL98_16020).
* (S)-1-Pyrroline-5-carboxylate <=> L-Glutamate. (S)-1-Pyrroline-5-carboxylate + NADP+ + 2 H2O <=> L-Glutamate + NADPH + H+ (R00708, EC 1.2.1.88). Catalysed by RHH-type transcriptional regulator, proline utilization regulon repressor / proline dehydrogenase / delta 1-pyrroline-5-carboxylate dehydrogenase: putA.
* L-Alanine <=> Pyruvate. L-Alanine + 2-Oxoglutarate <=> Pyruvate + L-Glutamate (R00258, EC 2.6.1.2). Catalysed by alanine-synthesizing transaminase: alaA (LGL98_07380).
* 2-Oxosuccinamate => Oxaloacetate. 2-Oxosuccinamate + H2O <=> Oxaloacetate + Ammonia (R00348, EC 3.5.1.3). Catalysed by omega-amidase: LGL98_20240.
* L-Aspartate <=> Oxaloacetate. L-Aspartate + 2-Oxoglutarate <=> Oxaloacetate + L-Glutamate (R00355, EC 2.6.1.1). Catalysed by aspartate aminotransferase: LGL98_16500.
* L-Aspartate => Oxaloacetate. L-Aspartate + H2O + Oxygen <=> Oxaloacetate + Ammonia + Hydrogen peroxide (R00357, EC 1.4.3.16). Catalysed by L-aspartate oxidase: nadB (LGL98_06155).
* L-Aspartate => L-Asparagine. ATP + L-Aspartate + Ammonia <=> AMP + Diphosphate + L-Asparagine (R00483, EC 6.3.1.1). Catalysed by aspartate--ammonia ligase: asnA (LGL98_24975).
* L-Asparagine => L-Aspartate. L-Asparagine + H2O <=> L-Aspartate + Ammonia (R00485, EC 3.5.1.1). Catalysed by L-asparaginase: ansA (LGL98_14980), fraE (LGL98_15370); L-asparaginase / beta-aspartyl-peptidase: iaaA (LGL98_16980).
* L-Aspartate => Fumarate. L-Aspartate <=> Fumarate + Ammonia (R00490, EC 4.3.1.1). Catalysed by aspartate ammonia-lyase: aspA (LGL98_23040).
* L-Aspartate <=> L-Asparagine. ATP + L-Aspartate + L-Glutamine + H2O <=> AMP + Diphosphate + L-Asparagine + L-Glutamate (R00578, EC 6.3.5.4). Catalysed by asparagine synthase (glutamine-hydrolysing): asnB (LGL98_17820).
* L-Aspartate => N6-(1,2-Dicarboxyethyl)-AMP. GTP + IMP + L-Aspartate <=> GDP + Orthophosphate + N6-(1,2-Dicarboxyethyl)-AMP (R01135, EC 6.3.4.4). Catalysed by adenylosuccinate synthase: LGL98_22805.
* N6-(1,2-Dicarboxyethyl)-AMP => Fumarate. N6-(1,2-Dicarboxyethyl)-AMP <=> Fumarate + AMP (R01083, EC 4.3.2.2). Catalysed by adenylosuccinate lyase: purB (LGL98_15515).
* L-Aspartate => N-Carbamoyl-L-aspartate. Carbamoyl phosphate + L-Aspartate <=> Orthophosphate + N-Carbamoyl-L-aspartate (R01397, EC 2.1.3.2). Catalysed by aspartate carbamoyltransferase catalytic subunit: pyrB (LGL98_22385); aspartate carbamoyltransferase regulatory subunit: pyrI (LGL98_22390).
* L-Aspartate => N-(L-Arginino)succinate. ATP + L-Citrulline + L-Aspartate <=> AMP + Diphosphate + N-(L-Arginino)succinate (R01954, EC 6.3.4.5). Catalysed by argininosuccinate synthase: argG (LGL98_02740).
* N-(L-Arginino)succinate => Fumarate. N-(L-Arginino)succinate <=> Fumarate + L-Arginine (R01086, EC 4.3.2.1). Catalysed by argininosuccinate lyase: argH (LGL98_24430).

[Compounds on the reference map, across all species]
Ammonia; Pyruvate; L-Glutamate; 2-Oxoglutarate; Oxaloacetate; L-Alanine; Succinate; L-Aspartate; L-Glutamine; Fumarate; L-Asparagine; Citrate; Carbamoyl phosphate; Succinate semialdehyde; 4-Aminobutanoate; D-Glucosamine 6-phosphate; D-Aspartate; N-Carbamoyl-L-aspartate; 2-Oxoglutaramate; N-Acetyl-L-aspartate; 2-Oxosuccinamate; 5-Phosphoribosylamine; N-(L-Arginino)succinate; N6-(1,2-Dicarboxyethyl)-AMP; (S)-1-Pyrroline-5-carboxylate; N-Acetylaspartylglutamate; beta-Citryl-L-glutamate; N-Acetylaspartylglutamylglutamate

Name of this pathway: Alanine, aspartate and glutamate metabolism - Klebsiella africana
KEGG pathway kar00250
Class: Metabolism > Amino acid metabolism

[Related pathways]
* Glycolysis / Gluconeogenesis; Citrate cycle (TCA cycle); Arginine biosynthesis; Purine metabolism; Pyrimidine metabolism; Glycine, serine and threonine metabolism; Monobactam biosynthesis; Lysine biosynthesis; Arginine and proline metabolism; Histidine metabolism; beta-Alanine metabolism; Cyanoamino acid metabolism; D-Amino acid metabolism; Glutathione metabolism; Amino sugar and nucleotide sugar metabolism; Pyruvate metabolism; Glyoxylate and dicarboxylate metabolism; Butanoate metabolism; C5-Branched dibasic acid metabolism; Nicotinate and nicotinamide metabolism; Pantothenate and CoA biosynthesis; Porphyrin metabolism; Nitrogen metabolism
